# Selenocompound metabolism - Leptotrichia wadei
KEGG pathway lwd00450
Organism: Leptotrichia wadei (Prokaryotes > Bacteria > Fusobacteriota > Leptotrichia)
Derived from the reference map by orthology, which does not show that the pathway is active here.
Only part of this genome's gene assignments is listed here.
Class: Metabolism > Metabolism of other amino acids

[Reactions]
L-Selenocysteine => L-Alanine + Hydrogen selenide. L-Selenocysteine + Reduced acceptor <=> Hydrogen selenide + L-Alanine + Acceptor (R03599, EC 4.4.1.16). Catalysed by cysteine desulfurase / selenocysteine lyase: JCM16777_0394.
Selenate => Adenylyl selenate. ATP + Selenate <=> Diphosphate + Adenylyl selenate (R04929, EC 2.7.7.4). Catalysed by sulfate adenylyltransferase subunit 1: JCM16777_1747; sulfate adenylyltransferase subunit 2: JCM16777_1748.
L-Selenocystathionine => Selenohomocysteine. L-Selenocystathionine + H2O <=> Selenohomocysteine + Ammonia + Pyruvate (R04941, EC 4.4.1.13). Catalysed by cysteine-S-conjugate beta-lyase: JCM16777_0743; cysteine-S-conjugate beta-lyase: JCM16777_0452, JCM16777_1694.
Selenohomocysteine => L-Selenomethionine. Selenohomocysteine + 5-Methyltetrahydropteroyltri-L-glutamate <=> L-Selenomethionine + Tetrahydropteroyltri-L-glutamate (R09365, EC 2.1.1.13, 2.1.1.14). Catalysed by 5-methyltetrahydrofolate--homocysteine methyltransferase: metH (JCM16777_1111); 5-methyltetrahydropteroyltriglutamate--homocysteine methyltransferase: JCM16777_1502.
L-Selenomethionine => Selenomethionyl-tRNA(Met). ATP + L-Selenomethionine + tRNA(Met) <=> AMP + Diphosphate + Selenomethionyl-tRNA(Met) (R04773, EC 6.1.1.10). Catalysed by methionyl-tRNA synthetase: JCM16777_0659.
Selenite => Hydrogen selenide. Hydrogen selenide + 3 NADP+ + 3 H2O <=> Selenite + 3 NADPH + 5 H+ (R03596, EC 1.8.1.9). Catalysed by thioredoxin reductase (NADPH): JCM16777_0401.
Methylselenic acid => Methaneselenol. 2 NADPH + 2 H+ + Methylselenic acid <=> 2 NADP+ + 2 H2O + Methaneselenol (R09372, EC 1.8.1.9). Catalysed by thioredoxin reductase (NADPH): JCM16777_0401.
